# Biotin metabolism - Camelus ferus (Wild Bactrian camel)
KEGG pathway cfr00780
Organism: Camelus ferus (Wild Bactrian camel) (Eukaryotes > Animals > Mammals > Artiodactyla)
Derived from the reference map by orthology, which does not show that the pathway is active here.
Class: Metabolism > Metabolism of cofactors and vitamins

Reactions
- Malonyl-[acp] methyl ester => 3-Ketoglutaryl-[acp] methyl ester. Malonyl-[acp] methyl ester + Malonyl-[acyl-carrier protein] <=> 3-Ketoglutaryl-[acp] methyl ester + CO2 + Acyl-carrier protein (R10115, EC 2.3.1.179). Catalysed by 3-oxoacyl-[acyl-carrier-protein] synthase II: OXSM (102521945).
- Glutaryl-[acp] methyl ester => 3-Ketopimeloyl-[acp] methyl ester. Glutaryl-[acp] methyl ester + Malonyl-[acyl-carrier protein] <=> 3-Ketopimeloyl-[acp] methyl ester + CO2 + Acyl-carrier protein (R10119, EC 2.3.1.179). Catalysed by 3-oxoacyl-[acyl-carrier-protein] synthase II: OXSM.
- Biotin => Biotinyl-5'-AMP. ATP + Biotin <=> Diphosphate + Biotinyl-5'-AMP (R01074, EC 6.3.4.10, 6.3.4.11, 6.3.4.15, 6.3.4.9). Catalysed by biotin---protein ligase: HLCS (102520771).
- Biotinyl-5'-AMP => Holo-[carboxylase]. Biotinyl-5'-AMP + Apo-[carboxylase] <=> AMP + Holo-[carboxylase] (R05145, EC 6.3.4.10, 6.3.4.11, 6.3.4.15, 6.3.4.9). Catalysed by biotin---protein ligase: HLCS.
- Biocytin => L-Lysine + Biotin. Biocytin + H2O <=> Biotin + L-Lysine (R01077, EC 3.5.1.12). Catalysed by biotinidase: BTD (102506341).
